L-proline biosynthesis in Latilactobacillus sakei subsp. sakei 23K

Class: Amino-acid biosynthesis. Proteins placed by automatic annotation (unreviewed entries).

Sub-pathway: L-proline from L-glutamate 5-semialdehyde
Step 1 of 1: pyrroline-5-carboxylate reductase (EC 1.5.1.2). Genes: proC (LCA_1590, Q38V87)
  L-proline + NAD(+) = (S)-1-pyrroline-5-carboxylate + NADH + 2 H(+) [RHEA:14105]
  L-proline + NADP(+) = (S)-1-pyrroline-5-carboxylate + NADPH + 2 H(+) [RHEA:14109]
